A KEGG organism pathway
Organism: Capnocytophaga stomatis (Prokaryotes > Bacteria > Bacteroidota > Capnocytophaga)
The steps and any description are KEGG's general ones. This genome's genes are matched to them by orthology.

Genes:
* mfd (CGC58_04030): transcription-repair coupling factor [K03723; EC 5.6.2.4]
* CGC58_07710: excinuclease ABC subunit A [K03701]
* CGC58_01095: excinuclease ABC subunit A [K03701]
* CGC58_03130: excinuclease ABC subunit B [K03702]
* CGC58_07015: excinuclease ABC subunit C [K03703]
* CGC58_12115: ATP-dependent DNA helicase [K03657; EC 5.6.2.4]
* CGC58_08455: DNA polymerase I [K02335; EC 2.7.7.7]
* CGC58_02215: DNA ligase (NAD(+)) LigA [K01972; EC 6.5.1.2]

This pathway is Nucleotide excision repair - Capnocytophaga stomatis.
KEGG pathway csto03420
Class: Genetic Information Processing > Replication and repair

Nucleotide excision repair (NER) is a mechanism to recognize and repair bulky DNA damage caused by compounds, environmental carcinogens, and exposure to UV-light. In humans hereditary defects in the NER pathway are linked to at least three diseases: xeroderma pigmentosum (XP), Cockayne syndrome (CS), and trichothiodystrophy (TTD). The repair of damaged DNA involves at least 30 polypeptides within two different sub-pathways of NER known as transcription-coupled repair (TCR-NER) and global genome repair (GGR-NER). TCR refers to the expedited repair of lesions located in the actively transcribed strand of genes by RNA polymerase II (RNAP II). In GGR-NER the first step of damage recognition involves XPC-hHR23B complex together with XPE complex (in prokaryotes, uvrAB complex). The following steps of GGR-NER and TCR-NER are similar.
